Phosphatidylglycerol biosynthesis in Vibrio ziniensis

Class: Phospholipid metabolism. Proteins placed by automatic annotation (unreviewed entries).

Sub-pathway: phosphatidylglycerol from CDP-diacylglycerol
Step 2 of 2: phosphatidylglycerophosphatase (EC 3.1.3.27). Genes: pgpA (G5S32_11275, A0A6G7CK69)
  a 1,2-diacyl-sn-glycero-3-phospho-(1'-sn-glycero-3'-phosphate) + H2O = a 1,2-diacyl-sn-glycero-3-phospho-(1'-sn-glycerol) + phosphate [RHEA:33751]
